Pathway: Ribosome - Modestobacter sp. L9-4
KEGG pathway mom03010
Organism: Modestobacter sp. L9-4 (Prokaryotes > Bacteria > Actinomycetota > Modestobacter)
The steps and any description are KEGG's general ones. This genome's genes are matched to them by orthology.
Only part of this genome's gene assignments is listed here.
Class: Genetic Information Processing > Translation

[Genes]
- rplA (KUM42_07355): large subunit ribosomal protein L1 [K02863]
- rplJ (KUM42_07350): large subunit ribosomal protein L10 [K02864]
- rplK (KUM42_07360): large subunit ribosomal protein L11 [K02867]
- rplN (KUM42_07240): large subunit ribosomal protein L14 [K02874]
- rplO (KUM42_07195): large subunit ribosomal protein L15 [K02876]
- rplP (KUM42_07255): large subunit ribosomal protein L16 [K02878]
- rplQ (KUM42_07145): large subunit ribosomal protein L17 [K02879]
- rplR (KUM42_07210): large subunit ribosomal protein L18 [K02881]
- rplT (KUM42_19895): large subunit ribosomal protein L20 [K02887]
- rplU (KUM42_17015): large subunit ribosomal protein L21 [K02888]
- rplV (KUM42_07265): large subunit ribosomal protein L22 [K02890]
- rplW (KUM42_07280): large subunit ribosomal protein L23 [K02892]
- rplX (KUM42_07235): large subunit ribosomal protein L24 [K02895]
- KUM42_14090: 50S ribosomal protein L25/general stress protein Ctc [K02897]
- rpmA (KUM42_17020): large subunit ribosomal protein L27 [K02899]
- rpmB (KUM42_05185): large subunit ribosomal protein L28 [K02902]
- rpmC (KUM42_07250): large subunit ribosomal protein L29 [K02904]
- rplC (KUM42_07290): large subunit ribosomal protein L3 [K02906]
- rpmD (KUM42_07200): large subunit ribosomal protein L30 [K02907]
- KUM42_09410: type B 50S ribosomal protein L31 [K02909]
- rpmF (KUM42_05150): large subunit ribosomal protein L32 [K02911]
- rpmG (KUM42_07395): large subunit ribosomal protein L33 [K02913]
- rpmH (KUM42_10440): large subunit ribosomal protein L34 [K02914]
- rpmI (KUM42_19890): large subunit ribosomal protein L35 [K02916]
- rpmJ (KUM42_07170): large subunit ribosomal protein L36 [K02919]
- rplE (KUM42_07230): large subunit ribosomal protein L5 [K02931]
- rplL (KUM42_07345): large subunit ribosomal protein L7/L12 [K02935]
- rplI (KUM42_10290): large subunit ribosomal protein L9 [K02939]
- rpsA (KUM42_18985): small subunit ribosomal protein S1 [K02945]
- rpsK (KUM42_07160): small subunit ribosomal protein S11 [K02948]
- rpsL (KUM42_07315): small subunit ribosomal protein S12 [K02950]
- rpsM (KUM42_07165): small subunit ribosomal protein S13 [K02952]
- rpsO (KUM42_04795): small subunit ribosomal protein S15 [K02956]
- rpsP (KUM42_05045): small subunit ribosomal protein S16 [K02959]
- rpsQ (KUM42_07245): small subunit ribosomal protein S17 [K02961]
- rpsR (KUM42_10295): small subunit ribosomal protein S18 [K02963]
- rpsS (KUM42_07270): small subunit ribosomal protein S19 [K02965]
- rpsB (KUM42_04960): small subunit ribosomal protein S2 [K02967]
- rpsC (KUM42_07260): small subunit ribosomal protein S3 [K02982]
- rpsD (KUM42_00835): small subunit ribosomal protein S4 [K02986]
- rpsD (KUM42_07155): small subunit ribosomal protein S4 [K02986]
- rpsE (KUM42_07205): small subunit ribosomal protein S5 [K02988]
- rpsF (KUM42_10305): small subunit ribosomal protein S6 [K02990]
- rpsG (KUM42_07310): small subunit ribosomal protein S7 [K02992]
- rpsH (KUM42_07220): small subunit ribosomal protein S8 [K02994]
- rpsI (KUM42_07090): small subunit ribosomal protein S9 [K02996]
